# Glycine, serine and threonine metabolism - Pseudocoprococcus catus
KEGG pathway cct00260
Organism: Pseudocoprococcus catus (Prokaryotes > Bacteria > Clostridia > Pseudocoprococcus)
Genes are placed on KEGG's reference pathway by orthology. The organism may not use every step.
Class: Metabolism > Amino acid metabolism

Serine is derived from 3-phospho-D-glycerate, an intermediate of glycolysis, and glycine is derived from serine. Threonine is an essential amino acid, which animals cannot synthesize. In bacteria and plants, threonine is derived from aspartate.

## Serine biosynthesis, glycerate-3P => serine (module M00020, complete in this genome)
1. 3-Phospho-D-glycerate <=> 3-Phosphonooxypyruvate. 3-Phospho-D-glycerate + NAD+ <=> 3-Phosphonooxypyruvate + NADH + H+ (R01513, EC 1.1.1.95). Catalysed by D-3-phosphoglycerate dehydrogenase / 2-oxoglutarate reductase: CC1_34270.
2. 3-Phosphonooxypyruvate <=> O-Phospho-L-serine. O-Phospho-L-serine + 2-Oxoglutarate <=> 3-Phosphonooxypyruvate + L-Glutamate (R04173, EC 2.6.1.52). Catalysed by phosphoserine aminotransferase: CC1_34260.
3. O-Phospho-L-serine => L-Serine. O-Phospho-L-serine + H2O <=> L-Serine + Orthophosphate (R00582, EC 3.1.3.3). Catalysed by phosphoserine / homoserine phosphotransferase: CC1_03980.

## Threonine biosynthesis, aspartate => homoserine => threonine (module M00018, partly present)
1. L-Aspartate => 4-Phospho-L-aspartate. ATP + L-Aspartate <=> ADP + 4-Phospho-L-aspartate (R00480, EC 2.7.2.4). Catalysed by aspartate kinase: CC1_07250.
2. 4-Phospho-L-aspartate => L-Aspartate 4-semialdehyde. L-Aspartate 4-semialdehyde + Orthophosphate + NADP+ <=> 4-Phospho-L-aspartate + NADPH + H+ (R02291, EC 1.2.1.11). Catalysed by aspartate-semialdehyde dehydrogenase: CC1_33020.
3. L-Aspartate 4-semialdehyde <=> L-Homoserine. Reaction R01773 or R01775. No gene is listed for this step.
4. L-Homoserine => O-Phospho-L-homoserine. ATP + L-Homoserine <=> ADP + O-Phospho-L-homoserine (R01771, EC 2.7.1.39). Catalysed by phosphoserine / homoserine phosphotransferase: CC1_03980.
5. O-Phospho-L-homoserine => L-Threonine. O-Phospho-L-homoserine + H2O <=> L-Threonine + Orthophosphate (R01466, EC 4.2.3.1). Catalysed by threonine synthase: CC1_19920.

## Further reactions
L-Aspartate 4-semialdehyde => L-2,4-Diaminobutanoate. L-Glutamate + L-Aspartate 4-semialdehyde <=> 2-Oxoglutarate + L-2,4-Diaminobutanoate (R06977, EC 2.6.1.76). Catalysed by diaminobutyrate-2-oxoglutarate transaminase: CC1_03220.
Glycine <=> L-Serine. 5,10-Methylenetetrahydrofolate + Glycine + H2O <=> Tetrahydrofolate + L-Serine (R00945, EC 2.1.2.1). Catalysed by glycine hydroxymethyltransferase: CC1_33820.
L-Serine => Pyruvate. L-Serine <=> Pyruvate + Ammonia (R00220, EC 4.3.1.17, 4.3.1.19). Catalysed by L-serine dehydratase: CC1_11150, CC1_11160; threonine dehydratase: CC1_11270.
L-Threonine <=> Glycine. L-Threonine <=> Glycine + Acetaldehyde (R00751, EC 4.1.2.48). Catalysed by threonine aldolase: CC1_00430.
Glycine <=> L-Allothreonine. L-Allothreonine <=> Glycine + Acetaldehyde (R06171, EC 4.1.2.48). Catalysed by threonine aldolase: CC1_00430.
L-Threonine => 2-Oxobutanoate. L-Threonine <=> 2-Oxobutanoate + Ammonia (R00996, EC 4.3.1.19). Catalysed by threonine dehydratase: CC1_11270.
L-Serine => L-Tryptophan. L-Serine + Indoleglycerol phosphate <=> L-Tryptophan + D-Glyceraldehyde 3-phosphate + H2O (R02722, EC 4.2.1.20). Catalysed by tryptophan synthase alpha chain: CC1_25590; tryptophan synthase beta chain: CC1_25580.
D-Glycerate => 2-Phospho-D-glycerate. D-Glycerate + ATP <=> 2-Phospho-D-glycerate + ADP (R08572, EC 2.7.1.165). Catalysed by glycerate 2-kinase: CC1_01250.
2-Phospho-D-glycerate <=> 3-Phospho-D-glycerate (R01518, EC 5.4.2.12). Catalysed by 2,3-bisphosphoglycerate-independent phosphoglycerate mutase: CC1_18660.

## Modules complete in this genome
Serine biosynthesis, glycerate-3P => serine (M00020)
